Organism: Oryza officinalis

Inferred computationally, by protein orthology, from the curated rice pathway; names of forms and residue numbers follow that pathway's proteins.

Steps, following the curated links (steps without a link are placed after those that make their inputs):

(1) Formation of dihydroceramide
Inputs: SPA [endoplasmic reticulum membrane] + LCFA-CoA [cytosol]
Outputs: DHCE [endoplasmic reticulum membrane] + CoA-SH [cytosol]
Enzyme or catalyst: Homologues of SAT [endoplasmic reticulum membrane], sphingosine N-acyltransferase activity (EC 2.3.1.24)
Where:
  SPA = sphinganine
  LCFA-CoA = long-chain fatty acyl-CoA
  DHCE = dihydroceramide
  CoA-SH = coenzyme A(4-)
  Homologues of SAT = any of OfLcomp28596_c0_seq2, OfLcomp28596_c0_seq4, OfLcomp28596_c0_seq1, OfLcomp9014_c0_seq1, OfLcomp28596_c0_seq3, OfLcomp9014_c0_seq2, OfLcomp23754_c0_seq1, OfLcomp23754_c0_seq2, OfLcomp2143_c0_seq1
Next: step 3, step 2

(2) Formation of phytoceramide
Inputs: O2 [cytosol] + DHCE [endoplasmic reticulum membrane] + NADPH [cytosol]
Outputs: phytoceramide [endoplasmic reticulum membrane] + H2O + NADP+ [cytosol]
Enzyme or catalyst: Homologues of FAH [endoplasmic reticulum membrane], fatty acid 2-hydroxylase activity
Where:
  Homologues of FAH = any of OfLcomp10882_c0_seq1, OfLcomp10882_c0_seq2, OfLcomp16360_c0_seq1

(3) Formation of CERA
Inputs: DHCE [endoplasmic reticulum membrane] + O2 [cytosol] + NADPH [cytosol]
Outputs: CERA [endoplasmic reticulum membrane] + H2O + NADP+ [cytosol]
Enzyme or catalyst: OfLcomp121169_c0_seq1 [endoplasmic reticulum membrane], sphingolipid delta-4 desaturase activity (EC 1.14.19.17)
Where:
  CERA = N-acylsphingoid

(4) Formation of phosphoethanolamine
Inputs: SPAP
Outputs: HXAL + PETA
Takes place in: cytosol
Enzyme or catalyst: Homologues of SGPL1 [endoplasmic reticulum membrane], sphinganine-1-phosphate aldolase activity (EC 4.1.2.27)
Where:
  SPAP = sphinganine 1-phosphate(1-)
  HXAL = hexadecanal
  PETA = O-phosphoethanolamine
  Homologues of SGPL1 = any of OfLcomp2438_c0_seq4, OfLcomp2438_c0_seq5, OfLcomp2438_c0_seq1, OfLcomp2438_c0_seq3, OfLcomp2438_c0_seq2

(5) Formation of 3-ketosphinganine
Inputs: L-Ser [cytosol] + PALM-CoA [cytosol]
Outputs: 3-ketosphinganine [endoplasmic reticulum membrane] + CO2 [cytosol] + CoA-SH [cytosol]
Enzyme or catalyst: Homologues of SPT [endoplasmic reticulum membrane], serine C-palmitoyltransferase activity (EC 2.3.1.50)
Where:
  L-Ser = L-serine zwitterion
  PALM-CoA = palmitoyl-CoA(4-)
  3-ketosphinganine = 3-dehydrosphinganine
  Homologues of SPT = any of OfLcomp12553_c0_seq1, OfLcomp403941_c0_seq1, OfLcomp10561_c0_seq1

Genes (21): OfLcomp10561_c0_seq1, OfLcomp10882_c0_seq1, OfLcomp10882_c0_seq2, OfLcomp121169_c0_seq1, OfLcomp12553_c0_seq1, OfLcomp16360_c0_seq1, OfLcomp2143_c0_seq1, OfLcomp23754_c0_seq1, OfLcomp23754_c0_seq2, OfLcomp2438_c0_seq1, OfLcomp2438_c0_seq2, OfLcomp2438_c0_seq3, OfLcomp2438_c0_seq4, OfLcomp2438_c0_seq5, OfLcomp28596_c0_seq1, OfLcomp28596_c0_seq2, OfLcomp28596_c0_seq3, OfLcomp28596_c0_seq4, OfLcomp403941_c0_seq1, OfLcomp9014_c0_seq1, OfLcomp9014_c0_seq2

Name of the pathway: Sphingolipid metabolism
Plant Reactome R-OOF-1119325; GO: sphingolipid metabolic process (GO:0006665)

Parent pathway: Fatty acid and lipid metabolism